Pathway: Riboflavin metabolism - Capnocytophaga gingivalis
KEGG pathway cgh00740
Organism: Capnocytophaga gingivalis (Prokaryotes > Bacteria > Bacteroidota > Capnocytophaga)
The steps and any description are KEGG's general ones. This genome's genes are matched to them by orthology.
Class: Metabolism > Metabolism of cofactors and vitamins

## Riboflavin biosynthesis, plants and bacteria, GTP => riboflavin/FMN/FAD (module M00125, partly present)
Step 1: GTP => 2,5-Diamino-6-(5-phospho-D-ribosylamino)pyrimidin-4(3H)-one. GTP + 4 H2O <=> Formate + 2,5-Diamino-6-(5-phospho-D-ribosylamino)pyrimidin-4(3H)-one + 2 Orthophosphate (R00425, EC 3.5.4.25). Catalysed by 3,4-dihydroxy 2-butanone 4-phosphate synthase / GTP cyclohydrolase II: ribB (CGC50_13210).
Step 2: 2,5-Diamino-6-(5-phospho-D-ribosylamino)pyrimidin-4(3H)-one => 5-Amino-6-(5'-phosphoribosylamino)uracil. 2,5-Diamino-6-(5-phospho-D-ribosylamino)pyrimidin-4(3H)-one + H2O <=> 5-Amino-6-(5'-phosphoribosylamino)uracil + Ammonia (R03459, EC 3.5.4.26). Catalysed by diaminohydroxyphosphoribosylaminopyrimidine deaminase / 5-amino-6-(5-phosphoribosylamino)uracil reductase: ribD (CGC50_02175).
Step 3: 5-Amino-6-(5'-phosphoribosylamino)uracil => 5-Amino-6-(5'-phospho-D-ribitylamino)uracil. 5-Amino-6-(5'-phospho-D-ribitylamino)uracil + NADP+ <=> 5-Amino-6-(5'-phosphoribosylamino)uracil + NADPH + H+ (R03458, EC 1.1.1.193). Catalysed by diaminohydroxyphosphoribosylaminopyrimidine deaminase / 5-amino-6-(5-phosphoribosylamino)uracil reductase: ribD.
Step 4: 5-Amino-6-(5'-phospho-D-ribitylamino)uracil => 5-Amino-6-(1-D-ribitylamino)uracil. Reaction R07280. No gene is listed for this step.
Step 5: New starting compound: D-Ribulose 5-phosphate => L-3,4-Dihydroxybutan-2-one 4-phosphate. D-Ribulose 5-phosphate <=> L-3,4-Dihydroxybutan-2-one 4-phosphate + Formate (R07281, EC 4.1.99.12). Catalysed by 3,4-dihydroxy 2-butanone 4-phosphate synthase / GTP cyclohydrolase II: ribB.
Step 6: 5-Amino-6-(1-D-ribitylamino)uracil + L-3,4-Dihydroxybutan-2-one 4-phosphate => 6,7-Dimethyl-8-(D-ribityl)lumazine. 5-Amino-6-(1-D-ribitylamino)uracil + L-3,4-Dihydroxybutan-2-one 4-phosphate <=> 6,7-Dimethyl-8-(D-ribityl)lumazine + 2 H2O + Orthophosphate (R04457, EC 2.5.1.78). Catalysed by 6,7-dimethyl-8-ribityllumazine synthase: CGC50_04055.
Step 7: 6,7-Dimethyl-8-(D-ribityl)lumazine => Riboflavin. 2 6,7-Dimethyl-8-(D-ribityl)lumazine <=> Riboflavin + 5-Amino-6-(1-D-ribitylamino)uracil (R00066, EC 2.5.1.9). Catalysed by riboflavin synthase: CGC50_12670.
Step 8: Riboflavin => FMN. ATP + Riboflavin <=> ADP + FMN (R00549, EC 2.7.1.26). Catalysed by riboflavin kinase / FMN adenylyltransferase: ribF (CGC50_06980).
Step 9: FMN => FAD. ATP + FMN <=> Diphosphate + FAD (R00161, EC 2.7.7.2). Catalysed by riboflavin kinase / FMN adenylyltransferase: ribF.
